Organism: Anthoceros agrestis
Source: MapMan bin assignment (PLAZA 5.0)

Genes assigned to this bin (1):
- AagrBONN_evm.TU.Sc2ySwM_228.1078

MapMan bin: Cellular respiration > oxidative phosphorylation > ATP synthase complex > peripheral MF1 subcomplex > subunit delta_
Identifier: 2.4.6.2.5
Parent bin: Cellular respiration > oxidative phosphorylation > ATP synthase complex > peripheral MF1 subcomplex
